Target: Scaper
Organism: Mus musculus (translated from human by orthology)
Evidence: text mining, prediction, high-throughput screens or automatic expansion of pathway diagrams; not curated as such by hand
Identifier: F8VQ70

Text-mined or predicted regulation:
Ar (Androgen receptor) regulates transcription of Scaper [HTRIdb, ReMap, DoRothEA confidence D; PMID 20610535]
Transcription factors without a cited paper, each regulates transcription of Scaper: Ahr, Arnt, Batf, Brf2, Cbx2, Clock, Creb1, Eomes, Erg, Foxa2, Gabpa, Gtf2b, Hif1a, Hoxb13, Irf4, Maff, Mafg, Mafk, Ncoa3, Nme2, Nr3c1, Setdb1, Smad4, Sox11, Znf143 [ReMap, DoRothEA confidence D]; Cebpa, Ctcf, E2f1, Ets1, Fos, Foxp1, Hnf4a, Mitf, Prdm14, Runx1, Stat1, Tal1, Tfap2c [PAZAR, DoRothEA confidence D]; Foxa1, Gata2, Gata3 [PAZAR, ReMap, DoRothEA confidence B]; Pou2f1 [JASPAR, ReMap, DoRothEA confidence C]